Path2Models BMID000000142770: Phenylalanine metabolism
Organism: Francisella cf. novicida (strain Fx1)
5 reactions and 4 genes.
The model assigns no subsystems; reactions are grouped by the KEGG pathway of their KEGG reaction, so a group may be only a fragment of its pathway. Arrows are two-way because the pipeline did not curate directions.

reaction | equation | compartment | EC | gene rule | PMID
L-Phenylalanine:2-oxoglutarate aminotransferase | 2-oxoglutarate + L-phenylalanine ⇌ keto-phenylpyruvate + L-glutamate | intracellular | 2.6.1.1, 2.6.1.24, 2.6.1.42, 2.6.1.5, 2.6.1.57, 2.6.1.58, 2.6.1.60, 2.6.1.7, 2.6.1.9 | FNFX1_0403 or FNFX1_1192 or FNFX1_1761 | -
L-phenylalanine:NAD+ oxidoreductase (deaminating) | H2O + NAD(+) + L-phenylalanine ⇌ H(+) + NADH(2-) + NH4(+) + keto-phenylpyruvate | intracellular | 1.4.1.20, 1.4.1.9 | FNFX1_0403 or FNFX1_1192 or FNFX1_1761 | -
L-Phenylalanine:oxygen oxidoreductase (deaminating) | H2O + dioxygen + L-phenylalanine ⇌ NH4(+) + keto-phenylpyruvate + hydrogen peroxide | intracellular | 1.4.3.2 | FNFX1_0403 or FNFX1_1192 or FNFX1_1761 | -
L-phenylalanine:pyruvate aminotransferase | pyruvate + L-phenylalanine ⇌ keto-phenylpyruvate + L-alanine zwitterion | intracellular | 2.6.1.58 | FNFX1_0403 or FNFX1_1192 or FNFX1_1761 | -
L-Phenylalanine:oxygen 2-oxidoreductase (decarboxylating) | dioxygen + L-phenylalanine ⇌ CO(2) + 2-phenylacetamide | intracellular | 1.11.1.21, 1.11.1.7 | FNFX1_0627 | -

Genes: FNFX1_0403, FNFX1_1192, FNFX1_1761, FNFX1_0627